dmp1
Organism: Xenopus tropicalis

Receptors in cell-cell communication lists:
cd44: listed by ConnectomeDB2025; inferred from the human pair; PMID 11825898
itgav: listed by ConnectomeDB2025; inferred from the human pair; PMID 21642437
itgb3: listed by ConnectomeDB2025; inferred from the human pair; PMID 21642437